A KEGG organism pathway
Organism: Pseudomonas viridiflava (Prokaryotes > Bacteria > other Gammaproteobacteria > Pseudomonas)
Projected from a reference pathway through KEGG orthologs, so not all of it need apply to this organism.
Only part of this genome's gene assignments is listed here.

## Reaction sequence 1 (genes listed for only part of it)
(1) Acetyl-CoA => Pyruvate. Reaction R01196 or R10866.
(2) Pyruvate => Phosphoenolpyruvate. ATP + Pyruvate + H2O <=> AMP + Phosphoenolpyruvate + Orthophosphate (R00199, EC 2.7.9.2). Catalysed by pyruvate, water dikinase: ppsA (CFBP1590__2140).
(3) Phosphoenolpyruvate => Oxaloacetate. Orthophosphate + Oxaloacetate <=> H2O + Phosphoenolpyruvate + CO2 (R00345, EC 4.1.1.31). Catalysed by phosphoenolpyruvate carboxylase: ppc (CFBP1590__4074).
* Alternative to steps 2-3: Pyruvate => Oxaloacetate. ATP + Pyruvate + HCO3- <=> ADP + Orthophosphate + Oxaloacetate (R00344, EC 6.4.1.1). Catalysed by pyruvate carboxylase subunit A: cfiB (CFBP1590__5378); pyruvate carboxylase subunit B: pycB (CFBP1590__5377).
(4) Oxaloacetate => (S)-Malate. Reaction R00342.
(5) (S)-Malate <=> Fumarate. (S)-Malate <=> Fumarate + H2O (R01082, EC 4.2.1.2). Catalysed by fumarate hydratase, class I: CFBP1590__1240; fumarate hydratase, class II: fumC1 (CFBP1590__1118), fumC (CFBP1590__1605).
(6) Fumarate <=> Succinate. Quinone + Succinate <=> Hydroquinone + Fumarate (R02164, EC 1.3.5.1). Catalysed by succinate dehydrogenase flavoprotein subunit: sdhA (CFBP1590__2055); succinate dehydrogenase iron-sulfur subunit: sdhB (CFBP1590__2056); succinate dehydrogenase cytochrome b subunit: CFBP1590__2053.
(7) Succinate => Succinyl-CoA. ATP + Succinate + CoA <=> ADP + Orthophosphate + Succinyl-CoA (R00405, EC 6.2.1.5). Catalysed by succinyl-CoA synthetase alpha subunit: sucD (CFBP1590__2061); succinyl-CoA synthetase beta subunit: sucC (CFBP1590__2060).
(8) Succinyl-CoA => 2-Oxoglutarate. Reaction R01197.
(9) 2-Oxoglutarate => Isocitrate. Isocitrate + NADP+ <=> 2-Oxoglutarate + CO2 + NADPH + H+ (R00267, EC 1.1.1.42). Catalysed by isocitrate dehydrogenase: icd (CFBP1590__3283).
(10) Isocitrate => cis-Aconitate. Isocitrate <=> cis-Aconitate + H2O (R01900, EC 4.2.1.3). Catalysed by aconitate hydratase: acnA (CFBP1590__1883); aconitate hydratase 2 / 2-methylisocitrate dehydratase: acnB (CFBP1590__3735).
(11) cis-Aconitate => Citrate. Citrate <=> cis-Aconitate + H2O (R01325, EC 4.2.1.3). Catalysed by aconitate hydratase: acnA; aconitate hydratase 2 / 2-methylisocitrate dehydratase: acnB.
(12) Citrate => (3S)-Citryl-CoA. Reaction R01322.
(13) (3S)-Citryl-CoA => Oxaloacetate + Acetyl-CoA. Reaction R00354.

## Further reactions
* Acetyl-CoA => Malonyl-CoA. ATP + Acetyl-CoA + HCO3- <=> ADP + Orthophosphate + Malonyl-CoA (R00742, EC 6.4.1.2). Catalysed by acetyl-CoA carboxylase, biotin carboxylase subunit: accC (CFBP1590_0869); acetyl-CoA carboxylase carboxyl transferase subunit alpha: accA (CFBP1590__4030); acetyl-CoA carboxylase carboxyl transferase subunit beta: accD (CFBP1590__3795); acetyl-CoA carboxylase biotin carboxyl carrier protein: accB (CFBP1590_0870).
* (S)-Methylmalonyl-CoA => (R)-Methylmalonyl-CoA. (R)-Methylmalonyl-CoA <=> (S)-Methylmalonyl-CoA (R02765, EC 5.1.99.1). Catalysed by methylmalonyl-CoA/ethylmalonyl-CoA epimerase: CFBP1590_0609.
* Acetoacetyl-CoA => Acetyl-CoA. 2 Acetyl-CoA <=> CoA + Acetoacetyl-CoA (R00238, EC 2.3.1.9). Catalysed by acetyl-CoA C-acetyltransferase: fadI (CFBP1590_0905), CFBP1590__2439, CFBP1590__2833, atoB (CFBP1590__4487).
* 10-Formyltetrahydrofolate => 5,10-Methenyltetrahydrofolate. 5,10-Methenyltetrahydrofolate + H2O <=> 10-Formyltetrahydrofolate + H+ (R01655, EC 3.5.4.9). Catalysed by methylenetetrahydrofolate dehydrogenase (NADP+) / methenyltetrahydrofolate cyclohydrolase: folD2 (CFBP1590__2286), folD1 (CFBP1590__3718).
* 5,10-Methenyltetrahydrofolate => 5,10-Methylenetetrahydrofolate. 5,10-Methylenetetrahydrofolate + NADP+ <=> 5,10-Methenyltetrahydrofolate + NADPH (R01220, EC 1.5.1.5). Catalysed by methylenetetrahydrofolate dehydrogenase (NADP+) / methenyltetrahydrofolate cyclohydrolase: folD2, folD1.
* 5,10-Methylenetetrahydrofolate => 5-Methyltetrahydrofolate. 5-Methyltetrahydrofolate + NAD+ <=> 5,10-Methylenetetrahydrofolate + NADH + H+ (R07168, EC 1.5.1.54). Catalysed by methylenetetrahydrofolate reductase (NADH): metF (CFBP1590_0479).
* Acetyl-CoA <=> Acetyl phosphate. Acetyl-CoA + Orthophosphate <=> CoA + Acetyl phosphate (R00230, EC 2.3.1.8). Catalysed by phosphate acetyltransferase: pta (CFBP1590__4350).
* Acetate => Acetyl-CoA. ATP + Acetate + CoA <=> AMP + Diphosphate + Acetyl-CoA (R00235, EC 6.2.1.1). Catalysed by acetyl-CoA synthetase: acsA (CFBP1590__3564), acsA2 (CFBP1590__4485).

The pathway described above: Carbon fixation pathways in prokaryotes - Pseudomonas viridiflava
KEGG pathway pvd00720
Class: Metabolism > Energy metabolism

Carbon fixation is an important pathway for autotrophs living in various environments. Plants and cyanobacteria fix CO2 as organic compounds using solar energy mainly by the reductive pentose phosphate cycle (also called Calvin cycle, Calvin-Benson cycle, or Calvin-Benson-Bassham cycle). There are, at least, five additional carbon fixation pathways known to exist in autotrophic bacteria and archaea, which differ in reducing compounds, energy source, and oxygen sensitivity of enzymes. (i) The reductive citric acid cycle (Arnon-Buchanan cycle) is found in microaerophiles and anaerobes, such as green sulfur bacteria. In one complete turn of this cycle, four molecules of CO2 are fixed by the enzymes that are sensitive to oxygen, resulting in the production of one molecule of oxaloacetate, which is itself an intermediate of the cycle. (ii) The reductive acetyl-CoA pathway (Wood-Ljungdahl pathway) is found in strictly anaerobic bacteria and archaea (Proteobacteria, Planctomycetes, Spirochaetes, and Euryarchaeota), some of which are methane-forming. A bifunctional enzyme, carbon monoxide dehydrogenase/acetyl-CoA synthase, catalyzes the reactions from CO2 to CO and from CO2 to a methyl group, and then to generate acetyl-CoA. (iii) The 3-hydroxypropionate bicycle is found in some green non-sulphur bacteria of the family Chloroflexaceae. In one complete turn of this bicycle, three molecules of bicarbonate are converted into one molecule of pyruvate. In addition, this bicycle provides the secondary benefit of useful intermediates for biosynthesis: acetyl-CoA, glyoxylate, and succinyl-CoA. (iv) The hydroxypropionate-hydroxybutyrate cycle is found in aerobic Crenarchaeota, Acidianus, Metallosphaera, and Sulfolobales. Some of the intermediates and the carboxylation reactions are the same as in the 3-hydroxypropionate bicycle. One complete turn of this cycle generates two molecules of acetyl-CoA, one of which is reutilized in the the cycle and the other is removed for cell material biosynthesis. (v) The dicarboxylate-hydroxybutyrate cycle was named after its intermediates: succinate (a kind of dicarboxylate) and hydroxybutyrate. This cycle has been found only in Ignicoccus hospitals, a strictly anaerobic hyperthermophilic archaea. Recent genome study suggests that this cycle may exist in Desulfurococcales (to which Ignicoccus belongs) and Thermoproteales (a taxon close to the origin of archaea). The first half of the cycle, from acetyl-CoA to succinate-CoA, corresponds to the reductive citric acid cycle and the latter half of the cycle, from succinate-CoA to two molecules of acetyl-CoA, corresponds to the hydroxypropionate-hydroxybutyrate cycle.
